Transport, Outer Membrane Porin in Pediococcus claussenii ATCC BAA 344
Subsystem of EMBL GEMs Pediococcus claussenii ATCC BAA 344, a genome-scale metabolic model of Pediococcus claussenii ATCC BAA 344. It holds 26 reactions and 1 gene.
The model file names no subsystems; reactions are grouped by the subsystem or pathway that their identifiers have in BiGG, VMH, KEGG or MetaCyc, so a group may be only a fragment of its pathway.

reaction | equation | compartment | EC | gene rule | PMID
LalaDgluMdap (tripeptide) transport via diffusion (extracellular to periplasm) | L-alanine-D-glutamate-meso-2,6-diaminoheptanedioate [extracellular space] <=> L-alanine-D-glutamate-meso-2,6-diaminoheptanedioate [periplasm] | several | - | - | -
LalaDgluMdapDala (pentapeptide) transport via diffusion (extracellular to periplasm) | L-alanine-D-glutamate-meso-2,6-diaminoheptanedioate-D-alanine [extracellular space] <=> L-alanine-D-glutamate-meso-2,6-diaminoheptanedioate-D-alanine [periplasm] | several | - | - | -
Aminoimidazole riboside transport via diffusion extracellular to periplasm | Aminoimidazole-riboside [extracellular space] <=> Aminoimidazole-riboside [periplasm] | several | - | - | -
D-alanyl-D-alanine (DalaDala) transport via diffusion (extracellular to periplasm) | D-Alanyl-D-alanine [extracellular space] <=> D-Alanyl-D-alanine [periplasm] | several | - | - | -
GlcNAc-anhMurNAc transport via diffusion (extracellular to periplasm) | N-Acetyl-D-glucosamine(anhydrous)N-Acetylmuramic acid [extracellular space] <=> N-Acetyl-D-glucosamine(anhydrous)N-Acetylmuramic acid [periplasm] | several | - | - | -
L-arabinose transport via diffusion (extracellular to periplasm) | L-Arabinose [extracellular space] <=> L-Arabinose [periplasm] | several | - | - | -
Cadmium (Cd+2) transport via diffusion (extracellular to periplasm) | Cadmium [extracellular space] <=> Cadmium [periplasm] | several | - | - | -
Cellobiose transport transport via diffusion extracellular to periplasm | Cellobiose [extracellular space] <=> Cellobiose [periplasm] | several | - | WP_014216193.1 | -
Cellobiose transport via permease | Cellobiose [periplasm] => Cellobiose [cytosol] | several | - | - | -
Chloride (Cl-1) transport via diffusion (extracellular to periplasm) | Chloride [extracellular space] <=> Chloride [periplasm] | several | - | - | -
Cobalt (Co+2) transport via diffusion (extracellular to periplasm) | Co2+ [extracellular space] <=> Co2+ [periplasm] | several | - | - | -
L-carnitine transport via diffusion (extracellular to periplasm) | L-Carnitine [extracellular space] <=> L-Carnitine [periplasm] | several | - | - | -
L-cysteine transport via diffusion (extracellular to periplasm) | L-Cysteine [extracellular space] <=> L-Cysteine [periplasm] | several | - | - | -
D-Alanine transport via diffusion (extracellular to periplasm) | D-Alanine [extracellular space] <=> D-Alanine [periplasm] | several | - | - | -
D-arabinose transport via diffusion (extracellular to periplasm) | D Arabinose [extracellular space] <=> D Arabinose [periplasm] | several | - | WP_014216193.1 | -
Deoxyribose transport via diffusion extracellular to periplasm | Deoxyribose [extracellular space] <=> Deoxyribose [periplasm] | several | - | - | -
Iron (II) transport via diffusion (extracellular to periplasm) | Fe2+ [extracellular space] <=> Fe2+ [periplasm] | several | - | - | -
Gamma-butyrobetaine transport via diffusion (extracellular to periplasm) | Gamma-butyrobetaine [extracellular space] <=> Gamma-butyrobetaine [periplasm] | several | - | - | -
H2O transport via diffusion (extracellular to periplasm) | H2O [extracellular space] <=> H2O [periplasm] | several | - | none (spontaneous) | -
L-lysine transport via diffusion (extracellular to periplasm) | L-Lysine [extracellular space] <=> L-Lysine [periplasm] | several | - | - | -
Magnesium (Mg+2) transport via diffusion (extracellular to periplasm) | Magnesium [extracellular space] <=> Magnesium [periplasm] | several | - | - | -
Manganese (Mn+2) transport via diffusion (extracellular to periplasm) | Mn2+ [extracellular space] <=> Mn2+ [periplasm] | several | - | - | -
Ammonia transport via diffusion (extracellular to periplasm) | Ammonium [extracellular space] <=> Ammonium [periplasm] | several | - | none (spontaneous) | -
Nickel transport via diffusion (extracellular to periplasm) | Nickel [extracellular space] <=> Nickel [periplasm] | several | - | - | -
Putrescine transport via diffusion (extracellular to periplasm) | Putrescine [extracellular space] <=> Putrescine [periplasm] | several | - | - | -
Zinc (Zn+2) transport via diffusion (extracellular to periplasm) | Zinc [extracellular space] <=> Zinc [periplasm] | several | - | - | -